A KEGG organism pathway
Organism: Limnochorda pilosa (Prokaryotes > Bacteria > other Bacillota > Limnochorda)
The steps and any description are KEGG's general ones. This genome's genes are matched to them by orthology.

Reactions:
Daidzin => Daidzein. Daidzin + H2O <=> Daidzein + beta-D-Glucose (R13051, EC 3.2.1.21). Catalysed by beta-glucosidase: LIP_0938; beta-glucosidase: LIP_1373, LIP_0023.
Genistin => Genistein. Genistin + H2O <=> Genistein + beta-D-Glucose (R13052, EC 3.2.1.21). Catalysed by beta-glucosidase: LIP_0938; beta-glucosidase: LIP_1373, LIP_0023.
Isoquercitrin => Quercetin. Isoquercitrin + H2O <=> Quercetin + beta-D-Glucose (R13065, EC 3.2.1.21). Catalysed by beta-glucosidase: LIP_0938; beta-glucosidase: LIP_1373, LIP_0023.
Naringenin 7-O-beta-D-glucoside => Naringenin. Naringenin 7-O-beta-D-glucoside + H2O <=> Naringenin + beta-D-Glucose (R13081, EC 3.2.1.21). Catalysed by beta-glucosidase: LIP_0938; beta-glucosidase: LIP_1373, LIP_0023.

The pathway described above: Degradation of flavonoids - Limnochorda pilosa
KEGG pathway lpil00946
Class: Metabolism > Biosynthesis of other secondary metabolites

Flavonoids are polyphenolic compounds with the C6-C3-C6 skeleton structure. Natural flavonoids, including their O-glycoside and C-glycoside forms, are synthesized as plant secondary metabolites and thus ubiquitously found in foods of plant origin. Because of the potential health benefits of dietary flavonoids, there has been much interest in characterizing the involvement of gut microbiome and identifying key metabolites and their interactions. For example, equol metabolized from soy products is known to have estrogenic activity.
